phosphatidylcholine biosynthesis I in Microchloropsis gaditana
Subsystem of 16bestgem Nannochloropsis gaditana, a genome-scale metabolic model of Microchloropsis gaditana. It holds 3 reactions and 12 genes.

1. choline ethanolamine kinase
   choline + ATP → H+ + phosphocholine + ADP  (cytosol)
   Genes: (Naga_100331g3) or (Naga_100090g21) or (Naga_100025g40) or (Naga_100090g21 and Naga_100608g1) or (Naga_100441g4) or (Naga_100441g4 and Naga_1Chloroplast89)

2. choline-phosphate cytidylyltransferase b
   CTP + phosphocholine + H+ → CDP-choline + diphosphate  (cytosol)
   Genes: (Naga_100049g31) or (Naga_100003g88)

3. diacylglycerol cholinephosphotransferase
   a 1,2-diacyl-sn-glycerol + CDP-choline ⇌ a phosphatidylcholine + CMP + H+  (cytosol)
   Genes: (Naga_100056g35) or (Naga_100008g58) or (Naga_100104g4) or (Naga_100005g133)